L-leucine biosynthesis in Herbaspirillum aquaticum

Class: Amino-acid biosynthesis. Proteins placed by automatic annotation (unreviewed entries).

Sub-pathway: L-leucine from 3-methyl-2-oxobutanoate
Step 1 of 4: 2-isopropylmalate synthase (EC 2.3.3.13). Genes: leuA (CEJ45_09065, A0A225SUL0)
  3-methyl-2-oxobutanoate + acetyl-CoA + H2O = (2S)-2-isopropylmalate + CoA + H(+) [RHEA:21524]
Step 2 of 4: 3-isopropylmalate dehydratase (EC 4.2.1.33). Genes: leuD (CEJ45_09810, A0A225SV33), leuC (CEJ45_09800, A0A225SV83)
  (2R,3S)-3-isopropylmalate = (2S)-2-isopropylmalate [RHEA:32287]
Step 3 of 4: 3-isopropylmalate dehydrogenase (EC 1.1.1.85). Genes: leuB (CEJ45_09815, A0A225SVW5)
  (2R,3S)-3-isopropylmalate + NAD(+) = 4-methyl-2-oxopentanoate + CO2 + NADH [RHEA:32271]
Step 4 of 4: branched-chain-amino-acid transaminase (EC 2.6.1.42). Genes: ilvE (CEJ45_07740, A0A225SV92)
  L-leucine + 2-oxoglutarate = 4-methyl-2-oxopentanoate + L-glutamate [RHEA:18321]
  L-valine + 2-oxoglutarate = 3-methyl-2-oxobutanoate + L-glutamate [RHEA:24813]
  L-isoleucine + 2-oxoglutarate = (S)-3-methyl-2-oxopentanoate + L-glutamate [RHEA:24801]
